Type IV secretion system in Caldivirga maquilingensis IC-167

Genome GCF_000018305.1 (Crenarchaeota); 2 of 18 orthologous groups present.

- VirB4, Type IV secretion system ATPase VirB4 (COG3451): CMAQ_RS03285 (WP_012185705.1, 686 aa)
- VirB11, Type IV secretion system ATPase VirB11/Archaellum biosynthesis ATPase ArlI/FlaI (COG0630): CMAQ_RS02170 (WP_012185489.1, 489 aa), CMAQ_RS04515 (WP_012185939.1, 455 aa), CMAQ_RS06185 (WP_012186250.1, 519 aa)
Not found in this genome: VirB1 (COG6031), VirB2 (COG3838), VirB3 (COG3702), VirB5 (COG6032), VirB6 (COG3704), VirB7 (COG6033), VirB8 (COG3736), VirB9 (COG3504), VirB10 (COG2948), VirD2 (COG3843), VirD4 (COG3505), VirJ (COG3946), TraF (COG4959), TrbD (COG5268), TrbF (COG3701), TrbL (COG3846)
